A KEGG organism pathway
Organism: Providencia hangzhouensis (Prokaryotes > Bacteria > Enterobacteria > Providencia)
The steps and any description are KEGG's general ones. This genome's genes are matched to them by orthology.

Reactions
L-Selenocysteine => L-Alanine + Hydrogen selenide. L-Selenocysteine + Reduced acceptor <=> Hydrogen selenide + L-Alanine + Acceptor (R03599, EC 4.4.1.16). Catalysed by cysteine desulfurase / selenocysteine lyase: sufS (PZ638_12340).
Hydrogen selenide => Selenophosphoric acid. ATP + Hydrogen selenide + H2O <=> AMP + Selenophosphoric acid + Orthophosphate (R03595, EC 2.7.9.3). Catalysed by selenide, water dikinase: selD (PZ638_10155).
L-Seryl-tRNA(Sec) + Selenophosphoric acid => L-Selenocysteinyl-tRNA(Sec). L-Seryl-tRNA(Sec) + Selenophosphoric acid <=> L-Selenocysteinyl-tRNA(Sec) + Orthophosphate (R08219, EC 2.9.1.1). Catalysed by L-seryl-tRNA(Ser) seleniumtransferase: PZ638_16820, selA (PZ638_20625).
Selenate => Adenylyl selenate. ATP + Selenate <=> Diphosphate + Adenylyl selenate (R04929, EC 2.7.7.4). Catalysed by sulfate adenylyltransferase subunit 1: cysN (PZ638_04675); sulfate adenylyltransferase subunit 2: cysD (PZ638_04670).
Se-Methyl-L-selenocysteine => Methaneselenol. Se-Methyl-L-selenocysteine + H2O <=> Pyruvate + Ammonia + Methaneselenol (R09366, EC 4.4.1.1). Catalysed by cystathionine gamma-lyase: PZ638_05645.
L-Selenocysteine => L-Selenocystathionine. O-Phosphorylhomoserine + L-Selenocysteine <=> L-Selenocystathionine + Orthophosphate (R04944, EC 2.5.1.48). Catalysed by cystathionine gamma-synthase: metB (PZ638_20110).
L-Selenocystathionine => Selenohomocysteine. L-Selenocystathionine + H2O <=> Selenohomocysteine + Ammonia + Pyruvate (R04941, EC 4.4.1.13). Catalysed by cysteine-S-conjugate beta-lyase: metC (PZ638_03305), PZ638_05655, metC (PZ638_18595), metC (PZ638_19135).
Selenohomocysteine => L-Selenomethionine. Selenohomocysteine + 5-Methyltetrahydropteroyltri-L-glutamate <=> L-Selenomethionine + Tetrahydropteroyltri-L-glutamate (R09365, EC 2.1.1.13, 2.1.1.14). Catalysed by 5-methyltetrahydrofolate--homocysteine methyltransferase: metH (PZ638_01960); 5-methyltetrahydropteroyltriglutamate--homocysteine methyltransferase: metE (PZ638_02645), PZ638_10930.
L-Selenomethionine => Methaneselenol. L-Selenomethionine + H2O <=> Methaneselenol + Ammonia + 2-Oxobutanoate (R04770, EC 4.4.1.1, 4.4.1.11). Catalysed by cystathionine gamma-lyase: PZ638_05645; methionine-gamma-lyase: PZ638_03370, megL (PZ638_04625).
L-Selenomethionine => Selenomethionyl-tRNA(Met). ATP + L-Selenomethionine + tRNA(Met) <=> AMP + Diphosphate + Selenomethionyl-tRNA(Met) (R04773, EC 6.1.1.10). Catalysed by methionyl-tRNA synthetase: metG (PZ638_14755).
L-Selenocysteine => L-Selenocystathionine. O-Succinyl-L-homoserine + L-Selenocysteine <=> L-Selenocystathionine + Succinate (R04946, EC 2.5.1.48). Catalysed by cystathionine gamma-synthase: metB.
Selenate => Selenite. Selenite + H2O + Ferricytochrome c <=> Selenate + Ferrocytochrome c (R07229, EC 1.97.1.9). Catalysed by Tat-targeted selenate reductase subunit YnfF: ynfF (PZ638_05675).
Selenite => Hydrogen selenide. Hydrogen selenide + 3 NADP+ + 3 H2O <=> Selenite + 3 NADPH + 5 H+ (R03596, EC 1.8.1.9). Catalysed by thioredoxin reductase (NADPH): trxB (PZ638_14445).
Methylselenic acid => Methaneselenol. 2 NADPH + 2 H+ + Methylselenic acid <=> 2 NADP+ + 2 H2O + Methaneselenol (R09372, EC 1.8.1.9). Catalysed by thioredoxin reductase (NADPH): trxB.

Name of this pathway: Selenocompound metabolism - Providencia hangzhouensis
KEGG pathway phag00450
Class: Metabolism > Metabolism of other amino acids
